Pathway: Bacterial invasion of epithelial cells - Bos mutus (wild yak)
KEGG pathway bom05100
Organism: Bos mutus (wild yak) (Eukaryotes > Animals > Mammals > Artiodactyla)
Genes are placed on KEGG's reference pathway by orthology. The organism may not use every step.
Class: Human Diseases > Infectious disease: bacterial

Interactions and regulation (reference wiring, genes placed by orthology):
* CDH1 activates CTNNB1.
* CTNNB1 is linked to CTNNA3/CTNNA1/CTNNA2 and ARHGAP10 (relation type not given).
* ARHGAP10 activates ACTG1/ACTB.
* CBL ubiquitinates MET.
* MET phosphorylates GAB1.
* GAB1 activates PIK3R1 group (PIK3R1, PIK3R3, PIK3R2, PIK3CD, PIK3CA, PIK3CB) and CRKL/CRK.
* PIK3R1 group activates CDC42.
* CDC42 activates WASL.
* WASL activates ACTR2 group (ACTR2, ACTR3, ACTR3B, ARPC5, ARPC5L, ARPC4, ARPC3, ARPC1A, ARPC1B, ARPC2, 102276325 [ACTR2], 102271472 [ARPC1A_B], 102271553 [ARPC1A_B]).
* ACTR2 group activates ACTG1/ACTB.
* CRKL/CRK activates DOCK1/102269426 [DOCK1].
* DOCK1/102269426 [DOCK1] activates RAC1.
* RAC1 activates WASF1/WASF2.
* WASF1/WASF2 activates ACTR2 group.
* SRC activates CTTN/HCLS1 and PTK2.
* CTTN/HCLS1 activates DNM1/DNM3/DNM2.
* PTK2 activates BCAR1.
* BCAR1 phosphorylates PXN.
* PXN activates ACTG1/ACTB.
* FN1 activates ITGA5/ITGB1.
* ITGA5/ITGB1 activates ILK.
* ILK phosphorylates PXN.
* ARHGEF26/102276760 [ARHGEF26] activates RHOG/102287162 [RHOG].
* RHOG/102287162 [RHOG] activates ELMO1/ELMO2/ELMO3.
* ELMO1/ELMO2/ELMO3 activates DOCK1/102269426 [DOCK1].
* RHOA activates ACTG1/ACTB.
* VCL activates ACTG1/ACTB.

Genes:
* PIK3CD (102274461): phosphatidylinositol 4,5-bisphosphate 3-kinase catalytic subunit delta isoform isoform X1 [K00922; EC 2.7.1.153]
* PIK3CA (102274553): phosphatidylinositol 4,5-bisphosphate 3-kinase catalytic subunit alpha isoform [K00922; EC 2.7.1.153]
* PIK3CB (102277548): phosphatidylinositol 4,5-bisphosphate 3-kinase catalytic subunit beta isoform [K00922; EC 2.7.1.153]
* DNM1 (102266987): dynamin 1 [K01528; EC 3.6.5.5]
* DNM3 (102279295): dynamin 3 [K01528; EC 3.6.5.5]
* CTNNB1 (102275011): catenin beta 1 [K02105]
* PIK3R1 (102266922): phosphatidylinositol 3-kinase regulatory subunit alpha isoform X1 [K02649]
* PIK3R3 (102280296): phosphatidylinositol 3-kinase regulatory subunit gamma isoform X1 [K02649]
* PIK3R2 (102286868): phosphatidylinositol 3-kinase regulatory subunit beta [K02649]
* RAC1 (102273253): ras-related C3 botulinum toxin substrate 1 isoform X1 [K04392]
* CDC42 (102266310): cell division control protein 42 homolog [K04393]
* CRKL (102277025): crk-like protein [K04438]
* CRK (102278844): adapter molecule crk isoform X1 [K04438]
* RHOA (102280554): transforming protein RhoA [K04513]
* CLTA (102282605): clathrin light chain A [K04644]
* CLTB (102273115): clathrin light chain B [K04645]
* CLTC (102283006): clathrin heavy chain [K04646]
* CBL (102279176): E3 ubiquitin-protein ligase CBL isoform X2 [K04707; EC 2.3.2.27]
* MET (102285634): hepatocyte growth factor receptor isoform X1 [K05099; EC 2.7.10.1]
* CDH1 (102284702): cadherin 1 [K05689]
* CTNNA3 (102275069): catenin alpha-3 [K05691]
* CTNNA1 (102275999): catenin alpha 1 [K05691]
* CTNNA2 (102276724): catenin alpha 2 [K05691]
* ACTG1 (102285564): actin, cytoplasmic 2 [K05692]
* ACTB (102286048): LOW QUALITY PROTEIN: actin, cytoplasmic 1 [K05692]
* VCL (102277897): vinculin [K05700]
* SRC (102284506): proto-oncogene tyrosine-protein kinase Src [K05704; EC 2.7.10.2]
* FN1 (102280180): fibronectin isoform X1 [K05717]
* ITGB1 (102273972): integrin beta-1 isoform X2 [K05719]
* PTK2 (102280095): LOW QUALITY PROTEIN: focal adhesion kinase 1 [K05725; EC 2.7.10.2]
* BCAR1 (102286652): BCAR1, Cas family scaffolding protein [K05726]
* WASF2 (102277401): WAS protein family member 2 [K05748]
* WASF1 (102264451): WAS protein family member 1 [K05753]
* ARPC5 (102270182): actin related protein 2/3 complex subunit 5 [K05754]
* ARPC5L (102285331): actin related protein 2/3 complex subunit 5 like [K05754]
* ARPC4 (102267918): actin related protein 2/3 complex subunit 4 [K05755]
* ARPC3 (102280319): actin related protein 2/3 complex subunit 3 [K05756]
* 102271472: actin-related protein 2/3 complex subunit 1B-like [K05757]
* 102271553: actin-related protein 2/3 complex subunit 1A-like [K05757]
* ARPC1A (102279729): actin related protein 2/3 complex, subunit 1A/1B [K05757]
* ARPC1B (102280009): actin related protein 2/3 complex subunit 1B [K05757]
* ARPC2 (102270071): actin related protein 2/3 complex subunit 2 [K05758]
* PXN (102275497): paxillin isoform X1 [K05760]
* CTTN (102266989): cortactin [K06106]
* HCLS1 (102286661): hematopoietic cell-specific Lyn substrate 1 [K06106]
* ILK (102280066): integrin linked kinase [K06272; EC 2.7.11.1]
* CAV1 (102285349): caveolin 1 [K06278]
* SHC1 (102265814): SHC-transforming protein 1 isoform X3 [K06279]
* ITGA5 (102276200): integrin alpha-5 [K06484]
* RHOG (102271656): ras homolog family member G [K07863]
* 102287162: rho-related GTP-binding protein RhoG [K07863]
* GAB1 (102282859): GRB2-associated-binding protein 1 isoform X2 [K09593]
* ELMO1 (102281491): engulfment and cell motility protein 1 [K12366]
* CAV2 (102284893): caveolin 2 [K12958]
* CAV3 (102272328): caveolin 3 [K12959]
* DOCK1 (102266570): dedicator of cytokinesis 1 [K13708]
* 102269426: dedicator of cytokinesis protein 1-like [K13708]
* MAD2L2 (102266238): mitotic spindle assembly checkpoint protein MAD2B isoform X1 [K13728]
* ARHGAP10 (102265674): Rho GTPase activating protein 10 [K13736]
* SEPTIN1 (102283544): septin 1 [K13737]
* CD2AP (102280329): CD2 associated protein [K13738]
* 102276760: rho guanine nucleotide exchange factor 26 [K13744]
* ARHGEF26 (102288148): Rho guanine nucleotide exchange factor 26 [K13744]
* SEPTIN12 (102271755): septin 12 [K16938]
* SEPTIN3 (102279408): septin 3 [K16938]
* SEPTIN9 (102284284): septin 9 [K16938]
* SEPTIN11 (102266287): septin 11 [K16939]
* SEPTIN8 (102270632): septin 8 [K16939]
* SEPTIN6 (102277638): septin 6 [K16939]
* SEPTIN2 (102269182): septin 2 [K16942]
* ACTR2 (102268534): ARP2 actin related protein 2 homolog [K17260]
* 102276325: actin-related protein 2-like [K17260]
* SHC2 (102281047): SHC-transforming protein 2 [K17447]
* SHC3 (102268950): SHC-transforming protein 3 [K17448]
* SHC4 (102284488): SHC-transforming protein 4 isoform X1 [K17449]
* ACTR3 (102266000): ARP3 actin related protein 3 homolog [K18584]
* ACTR3B (102266699): ARP3 actin related protein 3 homolog B [K18584]
* ELMO2 (102275139): engulfment and cell motility protein 2 [K18985]
* ELMO3 (102286386): engulfment and cell motility protein 3 [K19241]
* DNM2 (102279431): dynamin 2 [K23484; EC 3.6.5.5]
* WASL (102284135): Wiskott-Aldrich syndrome like [K23612]
